L-tryptophan biosynthesis in Cuniculiplasma divulgatum

Class: Amino-acid biosynthesis. Proteins placed by automatic annotation (unreviewed entries).

Sub-pathway: L-tryptophan from chorismate
Step 2 of 5: anthranilate phosphoribosyltransferase (EC 2.4.2.18). Genes: trpD (CPM_1484, A0A1R4A8J2)
  N-(5-phospho-beta-D-ribosyl)anthranilate + diphosphate = 5-phospho-alpha-D-ribose 1-diphosphate + anthranilate [RHEA:11768]
Step 3 of 5: phosphoribosylanthranilate isomerase (EC 5.3.1.24). Genes: trpF (CPM_1483, A0A1R4A8I8)
  N-(5-phospho-beta-D-ribosyl)anthranilate = 1-(2-carboxyphenylamino)-1-deoxy-D-ribulose 5-phosphate [RHEA:21540]
Step 4 of 5: indole-3-glycerol-phosphate synthase (EC 4.1.1.48). Genes: CPM_1480 (A0A1N5VRI5)
  1-(2-carboxyphenylamino)-1-deoxy-D-ribulose 5-phosphate + H(+) = (1S,2R)-1-C-(indol-3-yl)glycerol 3-phosphate + CO2 + H2O [RHEA:23476]
Step 5 of 5: tryptophan synthase (EC 4.2.1.20). Genes: CPM_1485 (A0A1N5VRX1), trpB (CPM_1486, A0A1N5VUJ3)
  (1S,2R)-1-C-(indol-3-yl)glycerol 3-phosphate + L-serine = D-glyceraldehyde 3-phosphate + L-tryptophan + H2O [RHEA:10532]

Not placed at a step:
Other members. Genes: CPM_1482 (A0A1R4A8K8)
